Tricarboxylic acid cycle in Nesterenkonia sandarakina

Class: Carbohydrate metabolism. Proteins placed by automatic annotation (unreviewed entries).

Sub-pathway: succinyl-CoA from 2-oxoglutarate (dehydrogenase route)
Step 1 of 1: dihydrolipoyllysine-residue succinyltransferase (EC 2.3.1.61); oxoglutarate dehydrogenase (succinyl-transferring) (EC 1.2.4.2). Genes: BCL67_11145 (A0A2T0YHK6), HNR11_001819 (A0A7Z0J3G7)
  N(6)-[(R)-dihydrolipoyl]-L-lysyl-[protein] + succinyl-CoA = N(6)-[(R)-S(8)-succinyldihydrolipoyl]-L-lysyl-[protein] + CoA [RHEA:15213]
  N(6)-[(R)-lipoyl]-L-lysyl-[protein] + 2-oxoglutarate + H(+) = N(6)-[(R)-S(8)-succinyldihydrolipoyl]-L-lysyl-[protein] + CO2 [RHEA:12188]

Sub-pathway: succinate from succinyl-CoA (ligase route)
Step 1 of 1: succinate--CoA ligase (ADP-forming) (EC 6.2.1.5); succinate--CoA ligase (GDP-forming) (EC 6.2.1.4). Genes: sucC (BCL67_11426, A0A2T0YFJ3), sucD (BCL67_11425, A0A2T0YFZ2), sucD (HNR11_000555, A0A7Z0E6V3), sucC (HNR11_000556, A0A7Z0E7Z7)
  succinate + ATP + CoA = succinyl-CoA + ADP + phosphate [RHEA:17661]
  GTP + succinate + CoA = succinyl-CoA + GDP + phosphate [RHEA:22120]

Sub-pathway: fumarate from succinate (eukaryal route)
Step 1 of 1: succinate dehydrogenase (EC 1.3.5.1). Genes: BCL67_10398 (A0A2T0YRC6), HNR11_000201 (A0A7Z0J211)
  a quinone + succinate = fumarate + a quinol [RHEA:40523]

Sub-pathway: (S)-malate from fumarate
Step 1 of 1: fumarate hydratase (EC 4.2.1.2). Genes: fumC (BCL67_103136, A0A2T0YRF8), fumC (HNR11_000163, A0A7Z0E6Z9)
  (S)-malate = fumarate + H2O [RHEA:12460]

Sub-pathway: oxaloacetate from (S)-malate (quinone route)
Step 1 of 1: malate dehydrogenase (quinone) (EC 1.1.5.4). Genes: mqo (BCL67_101239, A0A2T0YT00), mqo (HNR11_002445, A0A7Z0EAI0)
  (S)-malate + a quinone = a quinol + oxaloacetate [RHEA:46012]

Sub-pathway: isocitrate from oxaloacetate
Step 1 of 2: citrate synthase (unknown stereospecificity) (EC 2.3.3.16); citrate (Si)-synthase (EC 2.3.3.1). Genes: BCL67_11922 (A0A2T0YD52), BCL67_108166 (A0A2T0YKQ4), HNR11_001615 (A0A7Z0E8M1), HNR11_002534 (A0A7Z0EAF4)
  oxaloacetate + acetyl-CoA + H2O = citrate + CoA + H(+) [RHEA:16845]
Step 2 of 2: aconitate hydratase (EC 4.2.1.3). Genes: BCL67_101113 (A0A2T0YT61), HNR11_002324 (A0A7Z0EA03)
  citrate = D-threo-isocitrate [RHEA:10336]

Not placed at a step:
Other members. Genes: BCL67_10648 (A0A2T0YN60), HNR11_000825 (A0A7Z0E7E3)
